Fructose and mannose metabolism in Coprococcus comes ATCC 27758
Subsystem of AGORA2 Coprococcus comes ATCC 27758, a genome-scale metabolic model of Coprococcus comes ATCC 27758, version 2.01. It holds 5 reactions and 6 genes.

1. D-Fructose 1-Phosphate D-Glyceraldehyde-3-Phosphate-Lyase (FBA2), EC 4.1.2.13
   D-Fructose 1-phosphate ⇌ Dihydroxyacetone phosphate + D-Glyceraldehyde  (cytosol)
   Genes: 470146.3.peg.1910

2. Hexokinase (D-Fructose:ATP) (HEX7), EC 2.7.1.1, 2.7.1.4
   ATP + D-Fructose → ADP + D-Fructose 6-phosphate + H+  (cytosol)

3. D-Fructose-6-phosphate D-erythrose-4-phosphate-lyase (F6PE4PL), EC 4.1.2.22
   D-Fructose 6-phosphate + phosphate → Acetyl phosphate + D-Erythrose 4-phosphate + H2O  (cytosol)
   Genes: 470146.3.peg.3081

4. Alpha-galactosidase (EC 3.2.1.22) (MANA4)
   H2O + mannotriose (beta-1,4) ⇌ D-Galactose + Melibiose  (cytosol)
   Genes: 470146.3.peg.1126 or 470146.3.peg.1280 or 470146.3.peg.2555

5. Phosphomannomutase (PMANM), EC 5.4.2.8
   D-Mannose 1-phosphate ⇌ D-Mannose 6-phosphate  (cytosol)
   Genes: 470146.3.peg.1972

Genes: 470146.3.peg.3081, 470146.3.peg.1910, 470146.3.peg.1126, 470146.3.peg.1280, 470146.3.peg.2555, 470146.3.peg.1972